Pathway: Pyruvate metabolism - Trypanosoma cruzi
KEGG pathway tcr00620
Organism: Trypanosoma cruzi (Eukaryotes > Protists > Euglenozoa > Kinetoplasts)
Derived from the reference map by orthology, which does not show that the pathway is active here.
Class: Metabolism > Carbohydrate metabolism

[Pyruvate oxidation, pyruvate => acetyl-CoA (module M00307, complete in this genome)]
1) Pyruvate + Thiamin diphosphate => 2-(alpha-Hydroxyethyl)thiamine diphosphate. Pyruvate + Thiamin diphosphate <=> 2-(alpha-Hydroxyethyl)thiamine diphosphate + CO2 (R00014, EC 1.2.4.1). Catalysed by pyruvate dehydrogenase E1 component subunit alpha: 507831.70, 511261.160; pyruvate dehydrogenase E1 component subunit beta: 510091.80, 510421.320.
2) 2-(alpha-Hydroxyethyl)thiamine diphosphate + Enzyme N6-(lipoyl)lysine <=> [Dihydrolipoyllysine-residue acetyltransferase] S-acetyldihydrolipoyllysine + Thiamin diphosphate (R03270, EC 1.2.4.1). Catalysed by pyruvate dehydrogenase E1 component subunit alpha: 507831.70, 511261.160; pyruvate dehydrogenase E1 component subunit beta: 510091.80, 510421.320.
3) [Dihydrolipoyllysine-residue acetyltransferase] S-acetyldihydrolipoyllysine <=> Acetyl-CoA + Enzyme N6-(dihydrolipoyl)lysine. Acetyl-CoA + Enzyme N6-(dihydrolipoyl)lysine <=> CoA + [Dihydrolipoyllysine-residue acetyltransferase] S-acetyldihydrolipoyllysine (R02569, EC 2.3.1.12). Catalysed by pyruvate dehydrogenase E2 component (dihydrolipoyllysine-residue acetyltransferase): 509717.20, 510105.170, 511367.70.
- Alternative to steps 1-3: Pyruvate => Acetyl-CoA. Pyruvate + CoA + NAD+ <=> Acetyl-CoA + CO2 + NADH + H+ (R00209, EC 1.2.1.104). Catalysed by pyruvate dehydrogenase E1 component subunit alpha: 507831.70, 511261.160; pyruvate dehydrogenase E1 component subunit beta: 510091.80, 510421.320; dihydrolipoyl dehydrogenase: 506701.10, 507089.270, 507757.60, 507757.70, 508933.10, 508933.20, 509379.10, 511025.110; pyruvate dehydrogenase E2 component (dihydrolipoyllysine-residue acetyltransferase): 509717.20, 510105.170, 511367.70.
4) Enzyme N6-(dihydrolipoyl)lysine <=> Enzyme N6-(lipoyl)lysine. Enzyme N6-(dihydrolipoyl)lysine + NAD+ <=> Enzyme N6-(lipoyl)lysine + NADH + H+ (R07618, EC 1.8.1.4). Catalysed by dihydrolipoyl dehydrogenase: 506701.10, 507089.270, 507757.60, 507757.70, 508933.10, 508933.20, 509379.10, 511025.110.

[Further reactions]
- Pyruvate <=> Phosphoenolpyruvate. ATP + Pyruvate + Orthophosphate <=> AMP + Phosphoenolpyruvate + Diphosphate (R00206, EC 2.7.9.1). Catalysed by pyruvate, orthophosphate dikinase: 506297.190, 510101.140.
- Oxaloacetate <=> (S)-Malate. (S)-Malate + NAD+ <=> Oxaloacetate + NADH + H+ (R00342, EC 1.1.1.37). Catalysed by malate dehydrogenase: 506937.10, 510437.40; malate dehydrogenase: 506195.110, 506503.69, 507883.100, 507883.109, 511293.69.
- Phosphoenolpyruvate => Pyruvate. ATP + Pyruvate <=> ADP + Phosphoenolpyruvate (R00200, EC 2.7.1.40). Catalysed by pyruvate kinase: 507993.390, 511281.60.
- Acetyl phosphate => Acetate. Acetyl phosphate + H2O <=> Acetate + Orthophosphate (R00317, EC 3.6.1.7). Catalysed by acylphosphatase: 504047.34.
- Acetate <=> Acetyl adenylate. ATP + Acetate <=> Diphosphate + Acetyl adenylate (R00316, EC 6.2.1.1). Catalysed by acetyl-CoA synthetase: 504427.110, 509331.30.
- Acetyl adenylate <=> Acetyl-CoA. Acetyl adenylate + CoA <=> AMP + Acetyl-CoA (R00236, EC 6.2.1.1). Catalysed by acetyl-CoA synthetase: 504427.110, 509331.30.
- Acetyl-CoA => Acetoacetyl-CoA. 2 Acetyl-CoA <=> CoA + Acetoacetyl-CoA (R00238, EC 2.3.1.9). Catalysed by acetyl-CoA C-acetyltransferase: 511003.60.
- (S)-Malate <=> Pyruvate. (S)-Malate + NAD+ <=> Pyruvate + CO2 + NADH + H+ (R00214, EC 1.1.1.38). Catalysed by malate dehydrogenase (oxaloacetate-decarboxylating): 505183.20, 505183.30, 508647.270, 508647.280.
- Acetyl-CoA => Malonyl-CoA. ATP + Acetyl-CoA + HCO3- <=> ADP + Orthophosphate + Malonyl-CoA (R00742, EC 6.4.1.2). Catalysed by acetyl-CoA carboxylase / biotin carboxylase 1: 508369.50.
- Oxaloacetate <=> Phosphoenolpyruvate. ATP + Oxaloacetate <=> ADP + Phosphoenolpyruvate + CO2 (R00341, EC 4.1.1.49). Catalysed by phosphoenolpyruvate carboxykinase (ATP): 507547.90, 508441.20.
- Phosphoenolpyruvate => Pyruvate. Nucleoside triphosphate + Pyruvate <=> NDP + Phosphoenolpyruvate (R02320, EC 2.7.1.40). Catalysed by pyruvate kinase: 507993.390, 511281.60.
- (S)-Malate <=> Fumarate. (S)-Malate <=> Fumarate + H2O (R01082, EC 4.2.1.2). Catalysed by fumarate hydratase, class I: 507257.60, 507669.10, 509879.40, 510329.270.
- Ethanol <=> Acetaldehyde. Ethanol + NADP+ <=> Acetaldehyde + NADPH + H+ (R00746, EC 1.1.1.2). Catalysed by alcohol dehydrogenase (NADP+): 504425.60.
- Acetaldehyde <=> Acetate. Acetaldehyde + NAD+ + H2O <=> Acetate + NADH + H+ (R00710, EC 1.2.1.3). Catalysed by aldehyde dehydrogenase (NAD+): 507023.120, 511751.120.
- (R)-S-Lactoylglutathione => (R)-Lactate. (R)-S-Lactoylglutathione + H2O <=> Glutathione + (R)-Lactate (R01736, EC 3.1.2.6). Catalysed by hydroxyacylglutathione hydrolase: 507603.230, 509429.290, 511003.210.
- (R)-S-Lactoylglutathione <=> Methylglyoxal. (R)-S-Lactoylglutathione <=> Glutathione + Methylglyoxal (R02530, EC 4.4.1.5). Catalysed by lactoylglutathione lyase: 510659.240, 510743.70.

[Compounds on the reference map, across all species]
Pyruvate; Acetyl-CoA; Acetate; Oxaloacetate; Succinate; Formate; Thiamin diphosphate; Phosphoenolpyruvate; Malonyl-CoA; Acetaldehyde; Fumarate; (S)-Malate; (S)-Lactate; Acetyl phosphate; (R)-Lactate; Acetoacetyl-CoA; (S)-Lactaldehyde; Ethanol; Methylglyoxal; (R)-Lactaldehyde; (R)-2-Hydroxybutane-1,2,4-tricarboxylate; (R)-2-Ethylmalate; alpha-Isopropylmalate; Acetylenedicarboxylate; (R)-S-Lactoylglutathione; 2-Hydroxyethylenedicarboxylate; 2-(alpha-Hydroxyethyl)thiamine diphosphate; Acetyl adenylate; 2-Propylmalate; Enzyme N6-(lipoyl)lysine; Enzyme N6-(dihydrolipoyl)lysine; [Dihydrolipoyllysine-residue acetyltransferase] S-acetyldihydrolipoyllysine

[Modules complete in this genome]
- Pyruvate oxidation, pyruvate => acetyl-CoA (M00307)

[Related pathways]
- Glycolysis / Gluconeogenesis; Citrate cycle (TCA cycle); Fatty acid biosynthesis; Alanine, aspartate and glutamate metabolism; Glycine, serine and threonine metabolism; Glyoxylate and dicarboxylate metabolism; Propanoate metabolism; Butanoate metabolism; Nicotinate and nicotinamide metabolism
